UMP biosynthesis via salvage pathway in Psychroserpens burtonensis

Class: Pyrimidine metabolism. Proteins placed by automatic annotation (unreviewed entries).

Sub-pathway: UMP from uridine
Step 1 of 1: uridine/cytidine kinase (EC 2.7.1.48). Genes: ES692_12985 (A0A5C7B4M4)
  uridine + ATP = UMP + ADP + H(+) [RHEA:16825]
  cytidine + ATP = CMP + ADP + H(+) [RHEA:24674]
